A KEGG organism pathway
Organism: Chaetura pelagica (chimney swift) (Eukaryotes > Animals > Birds > other Neoaves)
Derived from the reference map by orthology, which does not show that the pathway is active here.

## Interactions and regulation (reference wiring, genes placed by orthology)
- Key: -> activation, -| inhibition, => induced expression, =| repressed expression, --- binding, -+- dissociation, ..> indirect effect, -/- lost interaction, ... state change.
- AMFR -> the complex of RPS27A/UBB/UBC + MFN1 group (MFN1, MFN2, RHOT1, RHOT2, FKBP8, TOMM70) (ubiquitination)
- SMURF1/SMURF2 -> the complex of RPS27A/UBB/UBC + MFN1 group (ubiquitination)
- TRAF2 -> the complex of RPS27A/UBB/UBC + MFN1 group (ubiquitination)
- MARCHF5 -> the complex of RPS27A/UBB/UBC + MFN1 group (ubiquitination)
- AMBRA1 -> PINK1
- PINK1 -> BCL2L1 (phosphorylation)
- BCL2L1 -| PGAM5
- PGAM5 -| FUNDC1 (dephosphorylation)
- FUNDC1 --- GABARAPL1 group (GABARAPL1, GABARAPL2, MAP1LC3C, MAP1LC3B, 104390263 [MAP1LC], 104398141 [MAP1LC])
- the complex of PINK1 + TOMM40L + TOMM70 + TOMM20 -> SIAH1; ARIH1; BECN1
- the complex of PINK1 + TOMM40L + TOMM70 + TOMM20 -> PRKN (phosphorylation)
- ARIH1 -> the complex of RPS27A/UBB/UBC + MFN1 group (ubiquitination)
- SIAH1 -> the complex of RPS27A/UBB/UBC + MFN1 group (ubiquitination)
- PRKN -> the complex of RPS27A/UBB/UBC + MFN1 group (ubiquitination)
- PRKN -| MFN2
- MFN2 --- OPA1
- MUL1/104390390 [MUL1] -> the complex of RPS27A/UBB/UBC + MFN1 group (ubiquitination)
- TBK1 -> SQSTM1; CALCOCO2; OPTN (phosphorylation)
- CALCOCO2 --- GABARAPL1 group
- SQSTM1 --- GABARAPL1 group
- OPTN --- GABARAPL1 group
- USP8 -> PRKN
- USP15 -| MFN1 group
- MFN1 group --- TAX1BP1; SQSTM1; CALCOCO2; OPTN; NBR1
- TAX1BP1 --- GABARAPL1 group
- NBR1 --- GABARAPL1 group
- USP30 -| MFN1 group
- CSNK2A2/CSNK2A1 -| FUNDC1 (phosphorylation)
- SRC -| FUNDC1 (phosphorylation)
- ULK1 -> FUNDC1; BNIP3; BNIP3L (phosphorylation)
- BNIP3L --- GABARAPL1 group
- BNIP3 --- GABARAPL1 group
- EIF2AK3 phosphorylates EIF2S1
- EIF2S1 -> ATF4
- ATF4 => PRKN
- HRAS group (HRAS, KRAS, NRAS, MRAS) -> HIF1A (indirect effect)
- HIF1A => BNIP3; BNIP3L
- MAPK10/MAPK8/MAPK9 -> JUN (phosphorylation)
- E2F1 => BNIP3
- BCL2L13 --- GABARAPL1 group
- FKBP8 --- GABARAPL1 group
- MUL1/104390390 [MUL1] --- GABARAPL1 group
- SAMM50 --- GABARAPL1 group
- PHB2 --- GABARAPL1 group
- NLRX1 --- GABARAPL1 group
- MTX3/MTX1/MTX2 --- GABARAPL1 group
- FOXO3 -> CITED2
- CITED2 =| BNIP3L
- SP1 => BNIP3L
- RABGEF1 -> RAB5A/RAB5C
- the complex of MON1A + CCZ1 -> RAB7A/RAB7B
- PRKN -> MITF; TFEB (indirect effect)
- TBC1D15 -> RAB7A/RAB7B

## Genes
- AMBRA1 (104390456): LOW QUALITY PROTEIN: activating molecule in BECN1-regulated autophagy protein 1 [K17985]
- PINK1 (104395513): serine/threonine-protein kinase PINK1, mitochondrial [K05688; EC 2.7.11.1]
- TOMM40L (104388501): mitochondrial import receptor subunit TOM40B [K11518]
- TOMM20 (104394909): mitochondrial import receptor subunit TOM20 homolog [K17770]
- TOMM70 (104384996): mitochondrial import receptor subunit TOM70 [K17768]
- PRKN (104390821): E3 ubiquitin-protein ligase parkin [K04556; EC 2.3.2.31]
- MARCHF5 (104390914): E3 ubiquitin-protein ligase MARCH5 [K10660; EC 2.3.2.27]
- TRAF2 (104397857): TNF receptor-associated factor 2 [K03173; EC 2.3.2.27]
- SMURF1 (104385284): E3 ubiquitin-protein ligase SMURF1 [K04678; EC 2.3.2.26]
- SMURF2 (104393216): E3 ubiquitin-protein ligase SMURF2 [K04678; EC 2.3.2.26]
- AMFR (104386316): E3 ubiquitin-protein ligase AMFR [K10636; EC 2.3.2.36]
- 104390390: mitochondrial ubiquitin ligase activator of nfkb 1-A-like [K15688; EC 2.3.2.27]
- MUL1 (104395511): mitochondrial ubiquitin ligase activator of NFKB 1 [K15688; EC 2.3.2.27]
- SIAH1 (104388575): E3 ubiquitin-protein ligase SIAH1 [K04506; EC 2.3.2.27]
- ARIH1 (104396104): E3 ubiquitin-protein ligase ARIH1 [K11968; EC 2.3.2.31]
- MFN1 (104390136): mitofusin-1 [K21356; EC 3.6.5.-]
- MFN2 (104395431): mitofusin-2 [K06030; EC 3.6.5.-]
- RHOT1 (104393300): mitochondrial Rho GTPase 1 [K07870; EC 3.6.5.-]
- RHOT2 (104393166): mitochondrial Rho GTPase 2 isoform X1 [K07871; EC 3.6.5.-]
- RPS27A (104395228): ubiquitin-40S ribosomal protein S27a [K02977]
- UBB (104398927): polyubiquitin-B [K08770]
- UBC (104388715): polyubiquitin-C isoform X1 [K08770]
- TAX1BP1 (104397561): tax1-binding protein 1 isoform X1 [K21347]
- SQSTM1 (104386491): sequestosome-1 [K14381]
- CALCOCO2 (104398456): calcium-binding and coiled-coil domain-containing protein 2 [K21348]
- OPTN (104391914): optineurin [K19946]
- NBR1 (104385644): next to BRCA1 gene 1 protein [K17987]
- TBK1 (104388826): serine/threonine-protein kinase TBK1 [K05410; EC 2.7.11.10]
- GABARAPL1 (104394540): gamma-aminobutyric acid receptor-associated protein-like 1 [K08341]
- GABARAPL2 (104385223): gamma-aminobutyric acid receptor-associated protein-like 2 [K08341]
- MAP1LC3C (104394966): microtubule-associated proteins 1A/1B light chain 3C [K10435]
- 104390263: LOW QUALITY PROTEIN: microtubule-associated proteins 1A/1B light chain 3A-like [K10435]
- MAP1LC3B (104391764): microtubule-associated proteins 1A/1B light chain 3B [K10435]
- 104398141: microtubule-associated proteins 1A/1B light chain 3C-like [K10435]
- BECN1 (104385648): beclin-1 [K08334]
- USP8 (104385939): ubiquitin carboxyl-terminal hydrolase 8 isoform X1 [K11839; EC 3.4.19.12]
- USP15 (104388856): ubiquitin carboxyl-terminal hydrolase 15 [K21343; EC 3.4.19.12]
- USP30 (104388034): ubiquitin carboxyl-terminal hydrolase 30 [K11851; EC 3.4.19.12]
- BCL2L1 (104385323): bcl-2-like protein 1 isoform X1 [K04570]
- PGAM5 (104388777): serine/threonine-protein phosphatase PGAM5, mitochondrial [K15637; EC 3.1.3.16]
- CSNK2A2 (104394757): casein kinase II subunit alpha' [K03097; EC 2.7.11.1]
- CSNK2A1 (104392863): casein kinase II subunit alpha isoform X1 [K03097; EC 2.7.11.1]
- SRC (104389754): LOW QUALITY PROTEIN: proto-oncogene tyrosine-protein kinase Src [K05704; EC 2.7.10.2]
- ULK1 (104388726): serine/threonine-protein kinase ULK1 [K21357; EC 2.7.11.1]
- FUNDC1 (104389140): FUN14 domain-containing protein 1 [K17986]
- BNIP3 (104388663): BCL2/adenovirus E1B 19 kDa protein-interacting protein 3 [K15464]
- BNIP3L (104386400): BCL2/adenovirus E1B 19 kDa protein-interacting protein 3-like [K15465]
- BCL2L13 (104393430): bcl-2-like protein 13 [K15485]
- FKBP8 (104386483): peptidyl-prolyl cis-trans isomerase FKBP8 [K09574; EC 5.2.1.8]
- SAMM50 (104395099): sorting and assembly machinery component 50 homolog [K07277]
- PHB2 (104389845): prohibitin-2 [K17081]
- NLRX1 (104388539): NLR family member X1 [K12653]
- MTX3 (104395689): LOW QUALITY PROTEIN: metaxin-3 [K17776]
- MTX1 (104387403): metaxin-1 [K17776]
- MTX2 (104387545): metaxin-2 [K17776]
- EIF2AK3 (104386938): eukaryotic translation initiation factor 2-alpha kinase 3 [K08860; EC 2.7.11.1]
- EIF2S1 (104397685): eukaryotic translation initiation factor 2 subunit 1 [K03237]
- ATF4 (104395227): cyclic AMP-dependent transcription factor ATF-4 [K04374]
- MAPK10 (104385199): mitogen-activated protein kinase 10 isoform X1 [K04440; EC 2.7.11.24]
- MAPK8 (104391113): mitogen-activated protein kinase 8 isoform X1 [K04440; EC 2.7.11.24]
- MAPK9 (104386555): mitogen-activated protein kinase 9 isoform X1 [K04440; EC 2.7.11.24]
- JUN (104385160): transcription factor AP-1 [K04448]
- HRAS (104387643): GTPase HRas [K02833]
- KRAS (104386764): GTPase KRas isoform X1 [K07827]
- NRAS (104392909): GTPase NRas [K07828]
- MRAS (104387317): ras-related protein M-Ras [K07831]
- E2F1 (104389398): transcription factor E2F1 [K17454]
- HIF1A (104391425): hypoxia-inducible factor 1-alpha [K08268]
- SP1 (104397440): transcription factor Sp1 [K04684]
- FOXO3 (104394714): forkhead box protein O3 [K09408]
- CITED2 (104389536): cbp/p300-interacting transactivator 2 [K21361]
- MITF (104388076): microphthalmia-associated transcription factor isoform X1 [K09455]
- TFEB (104397138): transcription factor EB isoform X1 [K15590]
- RABGEF1 (104384901): rab5 GDP/GTP exchange factor isoform X1 [K20131]
- RAB5A (104397548): ras-related protein Rab-5A isoform X1 [K07887]
- RAB5C (104385659): ras-related protein Rab-5C isoform X1 [K07889]
- MON1A (104388099): vacuolar fusion protein MON1 homolog A isoform X1 [K20195]
- CCZ1 (104393735): vacuolar fusion protein CCZ1 homolog [K27045]
- RAB7A (104387868): ras-related protein Rab-7a [K07897; EC 3.6.5.2]
- RAB7B (104388614): ras-related protein Rab-7b [K07898]
- TBC1D15 (104393570): TBC1 domain family member 15 [K20168]
- ATG9A (104387339): autophagy-related protein 9A [K17907]
- OPA1 (104392339): dynamin-like 120 kDa protein, mitochondrial [K17079; EC 3.6.5.5]
- VCP (104390546): transitional endoplasmic reticulum ATPase [K13525]
- 104386959: transitional endoplasmic reticulum ATPase [K13525]

Name of this pathway: Mitophagy - animal - Chaetura pelagica (chimney swift)
KEGG pathway cpea04137
Class: Cellular Processes > Transport and catabolism

Mitochondria act as the energy powerhouse of the cell, and are essential for eukaryotic cells to grow and function normally. However, deleterious byproducts of oxidative phosphorylation process called reactive oxidative species (ROS) lead to mitochondrial dysfunction. If the damage is too excessive to be repaired, such mitochondria are selectively recognized and targeted for degradation by a specific mode of autophagy, termed mitophagy. The loss of the mitochondrial membrane potential can induce mitophagy, involving the kinase PINK1 and the E3 ligase Parkin. PINK1 serves as the sensor for the mitochondrial depolarization and recruits Parkin, followed by ubiquitin-dependent recruitment of mitophagy receptors. There are also several PINK1/Parkin-independent mitophagy pathways, in which a group of LIR-containing receptors are required in response to different stimuli. Mitophagy contributes to the maintenance of a healthy mitochondrial network and the prevention of programmed cell death.
